Hydrogen sulfide biosynthesis in Noviherbaspirillum cavernae

Class: Sulfur metabolism. Proteins placed by automatic annotation (unreviewed entries).

Sub-pathway: sulfite from sulfate
Step 2 of 3: adenylyl-sulfate kinase (EC 2.7.1.25). Genes: cysC (D3870_16595, A0A418X4N9)
  adenosine 5'-phosphosulfate + ATP = 3'-phosphoadenylyl sulfate + ADP + H(+) [RHEA:24152]
